# ABC transporters - Candidatus Bandiella numerosa
KEGG pathway bnu02010
Organism: Candidatus Bandiella numerosa (Prokaryotes > Bacteria > Alphaproteobacteria > Bandiella)
Projected from a reference pathway through KEGG orthologs, so not all of it need apply to this organism.
Class: Environmental Information Processing > Membrane transport

Interactions and regulation (reference wiring, genes placed by orthology)
* Spermidine/Putrescine is linked to the complex of potA + N3Z17_06425 [potB] + N3Z17_06430 [potC] + N3Z17_06435 [potD] (relation type not given).
* Lipoprotein is linked to N3Z17_00085 [lolC_E_F] (relation type not given).
* Lipopolysaccharide is linked to the complex of lptB + N3Z17_06055 [lptG] + N3Z17_00110 [lptF] (relation type not given).
* Heme is linked to the complex of ccmA + ccmC (relation type not given).
* Phospholipid is linked to the complex of N3Z17_01010 [mlaF] + N3Z17_01005 [mlaE] + N3Z17_00885 [mlaC] + mlaD (relation type not given).

Genes
* N3Z17_06435: spermidine/putrescine ABC transporter substrate-binding protein [K11069]
* N3Z17_06430: ABC transporter permease subunit [K11070]
* N3Z17_06425: ABC transporter permease subunit [K11071]
* potA (N3Z17_06420): spermidine/putrescine ABC transporter ATP-binding protein PotA [K11072; EC 7.6.2.11]
* N3Z17_00885: ABC transporter substrate-binding protein [K07323]
* mlaD (N3Z17_02350): outer membrane lipid asymmetry maintenance protein MlaD [K02067]
* N3Z17_01005: ABC transporter permease [K02066]
* N3Z17_01010: ATP-binding cassette domain-containing protein [K02065]
* N3Z17_00085: lipoprotein-releasing ABC transporter permease subunit [K09808]
* ccmC (N3Z17_01585): heme ABC transporter permease CcmC [K02195]
* ccmA (N3Z17_01120): heme ABC exporter ATP-binding protein CcmA [K02193; EC 7.6.2.5]
* N3Z17_00110: LptF/LptG family permease [K07091]
* N3Z17_06055: LptF/LptG family permease [K11720]
* lptB (N3Z17_05725): LPS export ABC transporter ATP-binding protein [K06861; EC 7.5.2.5]
* N3Z17_01125: ABC transporter ATP-binding protein/permease [K11085; EC 7.5.2.6]
* N3Z17_04105: ABC transporter ATP-binding protein/permease [K24821]
* N3Z17_07085: ABC transporter ATP-binding protein/permease [K24821]
* N3Z17_01845: type I secretion system permease/ATPase [K12536]
